One subsystem of AGORA2 Parabacteroides distasonis ERR1022330, a genome-scale metabolic model of Parabacteroides distasonis ERR1022330, version 2.01: 8 reactions and 7 genes.
Reactions are grouped by the subsystem they have in other AGORA2 strains.

reaction | equation | compartment | EC | gene rule | PMID
arabinose-5-phosphate isomerase | D-ribulose 5-phosphate(2-) <-> D-Arabinose 5-phosphate | cytoplasm | 5.3.1.13 | ERR1022330.contigs.RAST.CDS.554 | -
glucuronate isomerase (D-glucuronate) | D-glucuronate <-> D-Fructuronate | cytoplasm | 5.3.1.12 | ERR1022330.contigs.RAST.CDS.3311 | -
Mannonate oxidoreductase | D-Mannonate + Nicotinamide adenine dinucleotide <-> D-Fructuronate + proton + Nicotinamide adenine dinucleotide - reduced | cytoplasm | 1.1.1.57 | ERR1022330.contigs.RAST.CDS.3339 | -
glucuronate isomerase (D-galacturonate) | D-Galacturonate <-> D-Tagaturonate | cytoplasm | 5.3.1.12 | ERR1022330.contigs.RAST.CDS.3311 | -
D-mannonate hydrolyase | D-Mannonate -> 2-Dehydro-3-deoxy-D-gluconate + Water | cytoplasm | 4.2.1.8 | ERR1022330.contigs.RAST.CDS.3338 | -
2-dehydro-3-deoxygluconokinase | 2-Dehydro-3-deoxy-D-gluconate + ATP -> 2-Dehydro-3-deoxy-D-gluconate 6-phosphate + ADP + proton | cytoplasm | 2.7.1.178, 2.7.1.45 | ERR1022330.contigs.RAST.CDS.3309 | -
Rhamnulokinase | ATP + L-xylulose <-> ADP + proton + L-Xylulose 1-phosphate | cytoplasm | 2.7.1.5 | ERR1022330.contigs.RAST.CDS.3979 | -
xylose isomerase | aldehydo-D-xylose <-> D-xylulose | cytoplasm | 5.3.1.5 | ERR1022330.contigs.RAST.CDS.2580 | -

Subsystem: Pentose and glucuronate interconversions